Pathway: Gap junction - Strigops habroptila (Kakapo)
KEGG pathway shab04540
Organism: Strigops habroptila (Kakapo) (Eukaryotes > Animals > Birds > Psittaciformes)
Projected from a reference pathway through KEGG orthologs, so not all of it need apply to this organism.
Class: Cellular Processes > Cellular community - eukaryotes

Gap junctions contain intercellular channels that allow direct communication between the cytosolic compartments of adjacent cells. Each gap junction channel is formed by docking of two 'hemichannels', each containing six connexins, contributed by each neighboring cell. These channels permit the direct transfer of small molecules including ions, amino acids, nucleotides, second messengers and other metabolites between adjacent cells. Gap junctional communication is essential for many physiological events, including embryonic development, electrical coupling, metabolic transport, apoptosis, and tissue homeostasis. Communication through Gap Junction is sensitive to a variety of stimuli, including changes in the level of intracellular Ca2+, pH, transjunctional applied voltage and phosphorylation/dephosphorylation processes. This figure represents the possible activation routes of different protein kinases involved in Cx43 and Cx36 phosphorylation.

## Interactions and regulation (reference wiring, genes placed by orthology)
* LPAR1 is linked to 1-Acyl-sn-glycerol 3-phosphate (relation type not given).
* LPAR1 activates GNAI3/GNAI2/115605163 [GNAI].
* GNAI3/GNAI2/115605163 [GNAI] activates HRAS/NRAS.
* HRAS/NRAS activates RAF1.
* RAF1 activates MAP2K1/MAP2K2.
* MAP2K1/MAP2K2 activates MAPK1.
* MAPK1 inhibits GJA1/GJD2 by phosphorylation.
* GJA1/GJD2 binds GJA1/GJD2 and TJP1.
* GJA1 binds GJA1.
* EGF group (EGF, PDGFA, PDGFB, PDGFD, PDGFC) activates EGFR/PDGFRA/PDGFRB.
* EGFR/PDGFRA/PDGFRB activates GRB2 and SRC.
* GRB2 activates SOS2/SOS1.
* SOS2/SOS1 activates HRAS/NRAS.
* SRC activates MAP3K2.
* SRC acts indirectly on GJA1/GJD2.
* MAP3K2 activates MAP2K5.
* CSNK1D activates GJA1 by phosphorylation.
* GJA1 binds TUBA8 group (TUBA8, TUBA1A, 115602249 [TUBA], 115605668 [TUBA], 115605713 [TUBA], 115605751 [TUBA], 115608292 [TUBA], 115608293 [TUBA], 115611153 [TUBA], 115618643 [TUBA], 115618644 [TUBA]) and TUBB group (TUBB, TUBB6, TUBB1, TUBB4B, TUBB3, 115615078 [TUBB]).
* ADRB1 is linked to L-Noradrenaline (relation type not given).
* ADRB1 activates GNAS.
* GNAS activates ADCY1 group (ADCY1, ADCY2, ADCY3, ADCY5, ADCY6, ADCY7, ADCY8, ADCY9).
* ADCY1 group is linked to PRKACB/115603010 [PKA] via 3',5'-Cyclic AMP.
* PRKACB/115603010 [PKA] acts indirectly on GJA1/GJD2.
* CDK1 inhibits GJA1/GJD2 by phosphorylation.
* DRD1 is linked to Dopamine (relation type not given).
* DRD1 activates GNAS.
* DRD2 is linked to Dopamine (relation type not given).
* DRD2 activates GNAI3/GNAI2/115605163 [GNAI].
* GNAI3/GNAI2/115605163 [GNAI] inhibits ADCY1 group.
* HTR2A/HTR2B/HTR2C is linked to Serotonin (relation type not given).
* HTR2A/HTR2B/HTR2C activates 115619152 [GNAQ]/115619403 [GNAQ]/115618049 [GNA11].
* 115619152 [GNAQ]/115619403 [GNAQ]/115618049 [GNA11] activates PLCB2/PLCB4/PLCB1.
* PLCB2/PLCB4/PLCB1 is linked to PRKCA/PRKCB/PRKCG via Diacylglycerol.
* PLCB2/PLCB4/PLCB1 is linked to ITPR1/ITPR2/ITPR3 via D-myo-Inositol 1,4,5-trisphosphate.
* PRKCA/PRKCB/PRKCG acts indirectly on GJA1/GJD2.
* ITPR1/ITPR2/ITPR3 is linked to PRKCA/PRKCB/PRKCG via Calcium cation.
* GRM1/GRM5 is linked to L-Glutamate (relation type not given).
* GRM1/GRM5 activates 115619152 [GNAQ]/115619403 [GNAQ]/115618049 [GNA11].
* GUCY1A2 group (GUCY1A2, GUCY1A1, GUCY1B1, 115611143 [GUCY1B]) is linked to PRKG1/PRKG2/115610136 [PRKG2] via 3',5'-Cyclic GMP.
* GUCY1A2 group is linked to Nitric oxide (relation type not given).
* PRKG1/PRKG2/115610136 [PRKG2] acts indirectly on GJA1/GJD2.

## Genes
* CDK1 (115608806): cyclin-dependent kinase 1 [K02087; EC 2.7.11.22, 2.7.11.23]
* PRKCA (115616723): protein kinase C alpha type [K02677; EC 2.7.11.13]
* HRAS (115607639): GTPase HRas [K02833]
* SOS2 (115606686): son of sevenless homolog 2 [K03099]
* SOS1 (115609915): son of sevenless homolog 1 isoform X1 [K03099]
* ADRB1 (115607979): beta-1 adrenergic receptor [K04141]
* DRD1 (115616083): D(1A) dopamine receptor [K04144]
* DRD2 (115616396): D(2) dopamine receptor isoform X1 [K04145]
* HTR2A (115604368): 5-hydroxytryptamine receptor 2A [K04157]
* HTR2B (115611110): 5-hydroxytryptamine receptor 2B isoform X1 [K04157]
* HTR2C (115613236): 5-hydroxytryptamine receptor 2C isoform X1 [K04157]
* LPAR1 (115601320): lysophosphatidic acid receptor 1 [K04289]
* 115603010: cAMP-dependent protein kinase catalytic subunit alpha-like isoform X1 [K04345; EC 2.7.11.11]
* PRKACB (115612311): cAMP-dependent protein kinase catalytic subunit beta isoform X1 [K04345; EC 2.7.11.11]
* EGF (115610465): pro-epidermal growth factor isoform X1 [K04357]
* PDGFA (115606513): platelet-derived growth factor subunit A [K04359]
* EGFR (115604109): epidermal growth factor receptor [K04361; EC 2.7.10.1]
* PDGFRA (115611017): platelet-derived growth factor receptor alpha [K04363; EC 2.7.10.1]
* GRB2 (115616466): growth factor receptor-bound protein 2 [K04364]
* RAF1 (115614046): RAF proto-oncogene serine/threonine-protein kinase isoform X1 [K04366; EC 2.7.11.1]
* MAP2K1 (115612648): dual specificity mitogen-activated protein kinase kinase 1 [K04368; EC 2.7.12.2]
* MAP2K2 (115618167): dual specificity mitogen-activated protein kinase kinase 2 [K04369; EC 2.7.12.2]
* MAPK1 (115614282): mitogen-activated protein kinase 1 [K04371; EC 2.7.11.24]
* MAP3K2 (115607962): mitogen-activated protein kinase kinase kinase 2 isoform X1 [K04420; EC 2.7.11.25]
* MAP2K5 (115612727): dual specificity mitogen-activated protein kinase kinase 5 isoform X1 [K04463; EC 2.7.12.2]
* GRM1 (115613817): metabotropic glutamate receptor 1 isoform X1 [K04603]
* GRM5 (115603930): metabotropic glutamate receptor 5 isoform X1 [K04604]
* GNAI3 (115602188): guanine nucleotide-binding protein G(i) subunit alpha [K04630]
* 115605163: guanine nucleotide-binding protein G(i) subunit alpha-1 [K04630]
* GNAI2 (115614141): guanine nucleotide-binding protein G(i) subunit alpha-2 [K04630]
* GNAS (115615081): guanine nucleotide-binding protein G(s) subunit alpha [K04632]
* 115619152: LOW QUALITY PROTEIN: guanine nucleotide-binding protein G(q) subunit alpha-like [K04634]
* 115619403: guanine nucleotide-binding protein G(q) subunit alpha isoform X1 [K04634]
* 115618049: guanine nucleotide-binding protein subunit alpha-11 [K04635]
* ITPR1 (115614357): inositol 1,4,5-trisphosphate receptor type 1 isoform X1 [K04958]
* ITPR2 (115604669): inositol 1,4,5-trisphosphate receptor type 2 isoform X1 [K04959]
* ITPR3 (115602289): inositol 1,4,5-trisphosphate receptor type 3 [K04960]
* PDGFRB (115615917): platelet-derived growth factor receptor beta [K05089; EC 2.7.10.1]
* PDGFD (115604363): platelet derived growth factor C/D [K05450]
* PDGFC (115610402): platelet derived growth factor C/D [K05450]
* TJP1 (115612992): tight junction protein 1 [K05701]
* SRC (115615139): proto-oncogene tyrosine-protein kinase Src isoform X1 [K05704; EC 2.7.10.2]
* PLCB2 (115606933): 1-phosphatidylinositol 4,5-bisphosphate phosphodiesterase beta-2 isoform X1 [K05858; EC 3.1.4.11]
* PLCB4 (115609999): 1-phosphatidylinositol 4,5-bisphosphate phosphodiesterase beta-4 isoform X1 [K05858; EC 3.1.4.11]
* PLCB1 (115610001): 1-phosphatidylinositol 4,5-bisphosphate phosphodiesterase beta-1 isoform X1 [K05858; EC 3.1.4.11]
* GJA1 (115609488): gap junction alpha-1 protein [K07372]
* GJD2 (115607446): gap junction delta-2 protein [K07373]
* 115602249: tubulin alpha-8 chain [K07374]
* 115605668: tubulin alpha-3 chain [K07374]
* 115605713: tubulin alpha-3 chain-like [K07374]
* TUBA8 (115605750): tubulin alpha-8 chain isoform X1 [K07374]
* 115605751: tubulin alpha-2 chain [K07374]
* 115608292: tubulin alpha-4A chain-like [K07374]
* 115608293: tubulin alpha-5 chain [K07374]
* 115611153: tubulin alpha-3 chain isoform X1 [K07374]
* TUBA1A (115618641): tubulin alpha-1A chain [K07374]
* 115618643: tubulin alpha-1B chain [K07374]
* 115618644: tubulin alpha-1C chain [K07374]
* TUBB (115603458): tubulin beta chain [K07375]
* TUBB6 (115604599): tubulin beta-6 chain isoform X1 [K07375]
* TUBB1 (115615075): tubulin beta-1 chain isoform X1 [K07375]
* 115615078: tubulin beta-2 chain [K07375]
* TUBB4B (115617253): tubulin beta-4B chain [K07375]
* TUBB3 (115619541): tubulin beta-3 chain [K07375]
* PRKG1 (115608659): cGMP-dependent protein kinase 1 isoform X1 [K07376; EC 2.7.11.12]
* NRAS (115602282): GTPase NRas [K07828]
* ADCY1 (115612821): adenylate cyclase type 1 [K08041; EC 4.6.1.1]
* ADCY2 (115614173): adenylate cyclase type 2 isoform X1 [K08042; EC 4.6.1.1]
* ADCY3 (115610050): adenylate cyclase type 3 isoform X1 [K08043; EC 4.6.1.1]
* ADCY5 (115608320): adenylate cyclase type 5 isoform X1 [K08045; EC 4.6.1.1]
* ADCY6 (115618663): adenylate cyclase type 6 [K08046; EC 4.6.1.1]
* ADCY7 (115601291): adenylate cyclase type 7 isoform X1 [K08047; EC 4.6.1.1]
* ADCY8 (115616417): LOW QUALITY PROTEIN: adenylate cyclase type 8 [K08048; EC 4.6.1.1]
* ADCY9 (115607555): adenylate cyclase type 9 isoform X1 [K08049; EC 4.6.1.1]
* CSNK1D (115616694): casein kinase I isoform X1 [K08959; EC 2.7.11.1]
* GUCY1A2 (115604230): guanylate cyclase soluble subunit alpha-2 [K12318; EC 4.6.1.2]
* GUCY1A1 (115610426): guanylate cyclase soluble subunit alpha-1 [K12318; EC 4.6.1.2]
* GUCY1B1 (115610425): guanylate cyclase soluble subunit beta-1 [K12319; EC 4.6.1.2]
* 115611143: guanylate cyclase soluble subunit beta-2-like isoform X1 [K12319; EC 4.6.1.2]
* PDGFB (115605603): platelet-derived growth factor subunit B [K17386]
* 115610136: cGMP-dependent protein kinase 1-like [K19477; EC 2.7.11.12]
* PRKG2 (115610797): cGMP-dependent protein kinase 2 isoform X1 [K19477; EC 2.7.11.12]
* PRKCB (115606584): protein kinase C beta type isoform X1 [K19662; EC 2.7.11.13]
* PRKCG (115602904): LOW QUALITY PROTEIN: protein kinase C gamma type [K19663; EC 2.7.11.13]
